Coenzyme A biosynthesis in Enterobacter cloacae subsp. cloacae ATCC 13047

Class: Cofactor biosynthesis. Proteins placed by automatic annotation (unreviewed entries).

Sub-pathway: CoA from (R)-pantothenate
Step 1 of 5: pantothenate kinase (EC 2.7.1.33). Genes: coaA (ECL_00236, A0A0H3CDA1)
  (R)-pantothenate + ATP = (R)-4'-phosphopantothenate + ADP + H(+) [RHEA:16373]
Step 3 of 5: phosphopantothenoylcysteine decarboxylase (EC 4.1.1.36); phosphopantothenate--cysteine ligase (CTP) (EC 6.3.2.5). Genes: coaBC (ECL_00122, A0A0H3CEK0)
  N-[(R)-4-phosphopantothenoyl]-L-cysteine + H(+) = (R)-4'-phosphopantetheine + CO2 [RHEA:16793]
  (R)-4'-phosphopantothenate + L-cysteine + CTP = N-[(R)-4-phosphopantothenoyl]-L-cysteine + CMP + diphosphate + H(+) [RHEA:19397]
Step 4 of 5: pantetheine-phosphate adenylyltransferase (EC 2.7.7.3). Genes: coaD (ECL_00127, A0A0H3CEK3)
  (R)-4'-phosphopantetheine + ATP + H(+) = 3'-dephospho-CoA + diphosphate [RHEA:19801]
Step 5 of 5: dephospho-CoA kinase (EC 2.7.1.24). Genes: coaE (ECL_00900, A0A0H3CF11)
  3'-dephospho-CoA + ATP = ADP + CoA + H(+) [RHEA:18245]
